# Bradi3g60352 targets

Organism: Brachypodium distachyon
Source: PlantRegMap
Method: promoter motif matches that lie in conserved elements or pass the FunTFBS conservation filter

Targets with a functional binding site (FunTFBS) (98):
Bradi1g01800 Bradi1g02940 Bradi1g03160 Bradi1g03730 Bradi1g20770 Bradi1g22175 Bradi1g24080 Bradi1g25370 Bradi1g30710 Bradi1g34838 Bradi1g34844 Bradi1g34846 Bradi1g36730 Bradi1g42270 Bradi1g49330 Bradi1g49497 Bradi1g50067 Bradi1g50130 Bradi1g52187 Bradi1g55370 Bradi1g55710 Bradi1g58702 Bradi1g59650 Bradi1g63290 Bradi1g65910
Bradi1g68450 Bradi1g68502 Bradi1g69900 Bradi1g72086 Bradi1g72660 Bradi1g75595 Bradi1g76340 Bradi1g78040 Bradi2g00430 Bradi2g01570 Bradi2g01620 Bradi2g02600 Bradi2g05420 Bradi2g05430 Bradi2g08817 Bradi2g09340 Bradi2g12427 Bradi2g14400 Bradi2g15670 Bradi2g18330 Bradi2g20030 Bradi2g22750 Bradi2g22893 Bradi2g24440 Bradi2g25600
Bradi2g26280 Bradi2g41270 Bradi2g44760 Bradi2g53630 Bradi2g53640 Bradi2g56240 Bradi2g56250 Bradi2g57608 Bradi2g61240 Bradi3g14000 Bradi3g16280 Bradi3g32690 Bradi3g38167 Bradi3g38980 Bradi3g40630 Bradi3g40900 Bradi3g42020 Bradi3g50320 Bradi3g50670 Bradi3g51290 Bradi3g54210 Bradi3g55790 Bradi3g56460 Bradi3g57890 Bradi4g01290
Bradi4g02521 Bradi4g02690 Bradi4g02700 Bradi4g03500 Bradi4g04040 Bradi4g09920 Bradi4g10710 Bradi4g11373 Bradi4g13200 Bradi4g13740 Bradi4g13750 Bradi4g22203 Bradi4g36160 Bradi4g38200 Bradi4g38210 Bradi5g01180 Bradi5g04577 Bradi5g08200 Bradi5g14540 Bradi5g14640 Bradi5g21060 Bradi5g24690 Bradi5g25720

Targets with a motif in a conserved element (105):
Bradi2g57732, Bradi5g25270, Bradi2g10840, Bradi4g01945, Bradi4g01320, Bradi2g17272, Bradi1g04730, Bradi2g25710, Bradi1g64391, Bradi2g43040, Bradi4g35670, Bradi2g43362, Bradi2g25094, Bradi3g20867, Bradi5g20920, Bradi2g15410, Bradi1g69710, Bradi2g03680, Bradi5g19190, Bradi2g60780, Bradi1g59020, Bradi1g39194, Bradi5g25810, Bradi2g15840, Bradi4g32751,
Bradi3g39910, Bradi1g34331, Bradi4g41890, Bradi5g25278, Bradi2g46670, Bradi2g02900, Bradi2g17860, Bradi4g34667, Bradi1g57910, Bradi2g12933, Bradi5g24470, Bradi2g32660, Bradi3g10820, Bradi1g74432, Bradi4g31970, Bradi1g33430, Bradi1g21740, Bradi4g02390, Bradi1g67100, Bradi1g24270, Bradi1g77610, Bradi2g33995, Bradi4g27490, Bradi4g31550, Bradi1g56990,
Bradi1g43430, Bradi5g22770, Bradi1g17510, Bradi2g61215, Bradi1g78690, Bradi1g64710, Bradi1g25215, Bradi2g01827, Bradi2g14840, Bradi1g76217, Bradi2g01360, Bradi2g50400, Bradi2g46093, Bradi3g14490, Bradi2g57730, Bradi3g52180, Bradi2g59335, Bradi2g12937, Bradi5g26240, Bradi4g42167, Bradi2g49291, Bradi4g08720, Bradi2g21051, Bradi1g77087, Bradi4g41770,
Bradi1g67115, Bradi2g57240, Bradi3g47960, Bradi5g15360, Bradi2g50270, Bradi2g31980, Bradi2g49912, Bradi2g58912, Bradi1g21980, Bradi3g59510, Bradi3g40170, Bradi2g13290, Bradi1g09960, Bradi3g37000, Bradi1g35790, Bradi2g38590, Bradi1g09170, Bradi4g29030, Bradi2g49781, Bradi5g01546, Bradi1g20480, Bradi1g18980, Bradi5g19600, Bradi3g42190, Bradi2g45900,
Bradi1g77150, Bradi1g65540, Bradi1g29680, Bradi1g64395, Bradi1g66610
